Purine nucleoside salvage in Sediminivirga luteola

Class: Purine metabolism. Proteins placed by automatic annotation (unreviewed entries).

Member: purine-nucleoside phosphorylase (EC 2.4.2.1). Genes: GCM10011333_14750 (A0A8J2TXI9)
  a purine 2'-deoxy-D-ribonucleoside + phosphate = a purine nucleobase + 2-deoxy-alpha-D-ribose 1-phosphate [RHEA:36431]
